farnesylcysteine salvage pathway

Organism: Saccharum spontaneum
Source: WildsugarcaneCyc enzyme list, placed on PMN pathways by enzyme name (computationally predicted pathway/genome database)

Steps:
1. S-(2E,6E)-farnesyl-L-cysteine + dioxygen + H2O => (2E,6E)-farnesal + L-cysteine + hydrogen peroxide (EC 1.8.3.6; RXN-11623)
   no enzyme is linked to this step in the database
2. (2E,6E)-farnesal + NADPH + H+ => (2E,6E)-farnesol + NADP+ (EC 1.1.1.216; FARNESOL-DEHYDROGENASE-RXN)
   no enzyme is linked to this step in the database
3. CTP + (2E,6E)-farnesol => CDP + (2E,6E)-farnesyl phosphate + H+ (EC 2.7.1.216; RXN-11625)
   enzyme: farnesol kinase, encoded by SSPON.03G0003370-1A, SSPON.03G0003370-2B, SSPON.05G0021440-1A, SSPON.05G0021510-1A, SSPON.05G0021510-2B, SSPON.03G0003370-3C, SSPON.07G0038700-1D, SSPON.03G0003370-4D
4. (2E,6E)-farnesyl phosphate + CTP => (2E,6E)-farnesyl diphosphate + CDP (EC 2.7.4.32; RXN-11626)
   no enzyme is linked to this step in the database

Genes (8): SSPON.03G0003370-1A, SSPON.03G0003370-2B, SSPON.05G0021440-1A, SSPON.05G0021510-1A, SSPON.05G0021510-2B, SSPON.03G0003370-3C, SSPON.07G0038700-1D, SSPON.03G0003370-4D

Identifier: PWY-6577
Synonyms: farnesylcysteine detoxification pathway; (E,E)-farnesyl diphosphate biosynthesis II; all trans-farnesyl diphosphate biosynthesis II; farnesylcysteine from farnesylated protein salvage pathway
Pathway class: All-Trans-Farnesyl-PP-Biosynthesis; Detoxification
Evidence in the reference record: computational

Summary (from the reference record of this pathway):
Protein prenylation is an important regulatory modification that can often affect the ability of proteins to interact with membranes or other proteins. Through a series of successive reactions, prenylated proteins typically end up with a C-terminal cysteine residue bearing a farnesylcysteine or geranylgeranylcysteine methyl ester. Therefore, during the process of prenylated protein degradation, S-(2E,6E)-farnesyl-L-cysteine or all-trans-geranylgeranylcysteine are typically released [PMID 17425716, 19969520]. The pathway depicted here shows a way that these isoprenylcysteine compounds can be recycled for further use in the cell while preventing the accumulation of potentially dangerous substances. For instance, free S-(2E,6E)-farnesyl-L-cysteine can cause problems for cells by acting as a competitive inhibitor of regulatory isoprenylcysteine methyltransferases (ICMTs) that modify prenylated proteins [PMID 19969520]. And, 2-trans,-6-trans-farnesol can be toxic at high levels [PMID 10938345]. Meanwhile, (2E,6E)-farnesyl diphosphate is an important compound used for protein prenylation, sterol biosynthesis, and sesquiterpene biosynthesis [PMID 10557276]. Although this pathway has been hypothesized to occur in Arabidopsis thaliana col and other important enzymatic activities associated with the pathway have been detected in Nicotiana tabacum and Ipomoea batatas, there is no direct evidence for all of the enzymes present in the pathway in any one species. It is also unclear what other species this pathway is likely to exist in. Given the widespread occurence of prenylated proteins and biosynthetic pathways that utilize (2E,6E)-farnesyl diphosphate in the plant kingdom, numerous plant species may use this pathway. However, there are alternative mechanisms for metabolizing S-(2E,6E)-farnesyl-L-cysteine and farnesylcysteine methyl esters that depend on the activity of flavin-dependent monooxygenases or cysteine Β-lyases shown to exist in pigs and rats [PMID 8199308, 2318851] which may also exist in some plants. Yeast also certainly generate farnesylated proteins [PMID 1917931], but the fate of S-(2E,6E)-farnesyl-L-cysteine and farnesylcysteine methyl esters in fungi is unknown. Currently, there is no evidence for the existence of this pathway in prokaryotes. Interestingly, blocks in early steps in this pathway can affect biological processes that depend on protein prenylation. For instance, abscisic acid (ABA)-mediated signaling in Arabidopsis thaliana col involves the targeted methylation of the farnesylcysteine residue on prenylated proteins via isoprenylcysteine methyltransferases (ICMTs). Normal ABA signaling is disrupted when mutants with lowered farnesylcysteine lyase activity have elevated levels of free S-(2E,6E)-farnesyl-L-cysteine that acts as a competitive inhibitor of ICMTs [PMID 17425716, 19969520].
